Pathway: Starch and sucrose metabolism - Cyclobacterium amurskyense
KEGG pathway camu00500
Organism: Cyclobacterium amurskyense (Prokaryotes > Bacteria > Bacteroidota > Cyclobacterium)
Derived from the reference map by orthology, which does not show that the pathway is active here.
Only part of this genome's gene assignments is listed here.
Class: Metabolism > Carbohydrate metabolism

## Reactions
Amylose <=> Starch (R02110, EC 2.4.1.18). Catalysed by 1,4-alpha-glucan branching enzyme: CA2015_3857, CA2015_4833.
D-Glucose 1-phosphate <=> D-Glucose 6-phosphate (R08639, EC 5.4.2.2). Catalysed by phosphoglucomutase: CA2015_0255, CA2015_4809.
D-Glucose => D-Glucose 6-phosphate. ATP + D-Glucose <=> ADP + D-Glucose 6-phosphate (R00299, EC 2.7.1.2). Catalysed by glucokinase: CA2015_0251, CA2015_2001, CA2015_3893.
D-Glucose 6-phosphate <=> D-Fructose 6-phosphate (R00771, EC 5.3.1.9). Catalysed by glucose-6-phosphate isomerase: CA2015_0282.
UDP-glucose + D-Glucose 6-phosphate => alpha,alpha'-Trehalose 6-phosphate. UDP-glucose + alpha-D-Glucose 6-phosphate <=> UDP + alpha,alpha'-Trehalose 6-phosphate (R02737, EC 2.4.1.15). Catalysed by trehalose 6-phosphate synthase/phosphatase: CA2015_3288.
alpha,alpha'-Trehalose 6-phosphate => alpha,alpha-Trehalose. alpha,alpha'-Trehalose 6-phosphate + H2O <=> alpha,alpha-Trehalose + Orthophosphate (R02778, EC 3.1.3.12). Catalysed by trehalose 6-phosphate synthase/phosphatase: CA2015_3288.
Cellulose => Cellodextrin. Cellulose + H2O <=> Cellulose + Cellodextrin (R11307, EC 3.2.1.4). Catalysed by endoglucanase: CA2015_1573.
Cellodextrin <=> Cellobiose (R11308, EC 3.2.1.4). Catalysed by endoglucanase: CA2015_1573.
Maltose => D-Glucose. Maltose + H2O <=> 2 D-Glucose (R00028, EC 3.2.1.20). Catalysed by alpha-glucosidase: CA2015_1779, CA2015_3279.
Sucrose => D-Glucose + D-Fructose. Sucrose + H2O <=> D-Fructose + D-Glucose (R00801, EC 3.2.1.20). Catalysed by alpha-glucosidase: CA2015_1779, CA2015_3279.
Sucrose <=> D-Fructose + D-Glucose 1-phosphate. Sucrose + Orthophosphate <=> D-Fructose + D-Glucose 1-phosphate (R00803, EC 2.4.1.7). Catalysed by sucrose phosphorylase: CA2015_1076.
